D-glycero-D-manno-heptose 7-phosphate biosynthesis in Granulicella tundricola MP5ACTX9

Class: Carbohydrate biosynthesis. Proteins placed by automatic annotation (unreviewed entries).

Sub-pathway: D-glycero-alpha-D-manno-heptose 7-phosphate and D-glycero-beta-D-manno-heptose 7-phosphate from sedoheptulose 7-phosphate
Step 1 of 1: D-sedoheptulose-7-phosphate isomerase (EC 5.3.1.28). Genes: gmhA (AciX9_2278, E8X392)
  2 D-sedoheptulose 7-phosphate = D-glycero-alpha-D-manno-heptose 7-phosphate + D-glycero-beta-D-manno-heptose 7-phosphate [RHEA:27489]
